Organism: Streptomyces aurantiacus. Proteins placed by automatic annotation (unreviewed entries).

Sub-pathway: L-tryptophan from chorismate
Step 1 of 5: anthranilate synthase (EC 4.1.3.27). Genes: trpE (GCM10017557_61560, A0A7G1PC28)
  chorismate + L-glutamine = anthranilate + pyruvate + L-glutamate + H(+) [RHEA:21732]
Step 2 of 5: anthranilate phosphoribosyltransferase (EC 2.4.2.18). Genes: trpD1 (GCM10017557_60560, A0A7G1PBS7)
  N-(5-phospho-beta-D-ribosyl)anthranilate + diphosphate = 5-phospho-alpha-D-ribose 1-diphosphate + anthranilate [RHEA:11768]
Step 3 of 5: phosphoribosylanthranilate isomerase (EC 5.3.1.24); 1-(5-phosphoribosyl)-5-[(5-phosphoribosylamino)methylideneamino]imidazole-4-carboxamide isomerase (EC 5.3.1.16). Genes: priA (GCM10017557_61490, A0A7G1PC96)
  N-(5-phospho-beta-D-ribosyl)anthranilate = 1-(2-carboxyphenylamino)-1-deoxy-D-ribulose 5-phosphate [RHEA:21540]
  1-(5-phospho-beta-D-ribosyl)-5-[(5-phospho-beta-D-ribosylamino)methylideneamino]imidazole-4-carboxamide = 5-[(5-phospho-1-deoxy-D-ribulos-1-ylimino)methylamino]-1-(5-phospho-beta-D-ribosyl)imidazole-4-carboxamide [RHEA:15469]
Step 4 of 5: indole-3-glycerol-phosphate synthase (EC 4.1.1.48). Genes: trpC1 (GCM10017557_61600, A0A7G1P9S3)
  1-(2-carboxyphenylamino)-1-deoxy-D-ribulose 5-phosphate + H(+) = (1S,2R)-1-C-(indol-3-yl)glycerol 3-phosphate + CO2 + H2O [RHEA:23476]
Step 5 of 5: tryptophan synthase (EC 4.2.1.20). Genes: trpA (GCM10017557_61620, A0A7G1P6A4), trpB (GCM10017557_61610, A0A7G1P8D7)
  (1S,2R)-1-C-(indol-3-yl)glycerol 3-phosphate + L-serine = D-glyceraldehyde 3-phosphate + L-tryptophan + H2O [RHEA:10532]

Pathway: L-tryptophan biosynthesis (amino-acid biosynthesis) in Streptomyces aurantiacus.
